Acetyl-CoA biosynthesis in Didymella exigua CBS 183.55

Class: Metabolic intermediate biosynthesis. Proteins placed by automatic annotation (unreviewed entries).

Sub-pathway: acetyl-CoA from acetate
Step 1 of 2: acetate kinase (EC 2.7.2.1). Genes: M421DRAFT_65474 (A0A6A5RJ69)
  acetate + ATP = acetyl phosphate + ADP [RHEA:11352]
